# Cell division > cell cycle organisation > chromosome segregation > centromere assembly and maintenance > chromosome passenger complex (CPC) > component BORR

Organism: Zea mays
Source: MapMan bin assignment (MapMan store resource 537)

Genes assigned to this bin (1):
- LOC100274234 (uncharacterized LOC100274234)

Identifier: 13.2.3.2.1.3
Parent bin: Cell division > cell cycle organisation > chromosome segregation > centromere assembly and maintenance > chromosome passenger complex (CPC)
